Glutathione metabolism in Enterococcus faecalis ERR1203921
Subsystem of AGORA2 Enterococcus faecalis ERR1203921, a genome-scale metabolic model of Enterococcus faecalis ERR1203921, version 2.01. It holds 4 reactions and 4 genes.

reaction | equation | compartment | EC | gene rule | PMID
AMPTASECG: Alanyl Aminopeptidase (Cys-Gly) | L-cysteinylglycine + Water => L-cysteine + Glycine | cytosol | 3.4.11.1, 3.4.11.2, 3.4.11.23, 3.4.13.-, 3.4.13.18 | ERR1203921.contigs.RAST.CDS.2676 or ERR1203921.contigs.RAST.CDS.352 | -
GLUCYS: Gamma-Glutamylcysteine Synthetase | ATP + L-cysteine + L-glutamate => ADP + gamma-L-Glutamyl-L-cysteine + proton + hydrogenphosphate | cytosol | 6.3.2.2 | ERR1203921.contigs.RAST.CDS.1037 | -
GTHS: Glutathione Synthetase | ATP + gamma-L-Glutamyl-L-cysteine + Glycine => ADP + Reduced glutathione + proton + hydrogenphosphate | cytosol | 6.3.2.3 | ERR1203921.contigs.RAST.CDS.1037 | -
GTHRD: glutathione disulfide reductase | 2 Reduced glutathione + Nicotinamide adenine dinucleotide phosphate <=> Oxidized glutathione + proton + Nicotinamide adenine dinucleotide phosphate - reduced | cytosol | 1.8.1.7 | ERR1203921.contigs.RAST.CDS.222 | -